# Vitamin B6 metabolism - Pandoraea sputorum
KEGG pathway pspu00750
Organism: Pandoraea sputorum (Prokaryotes > Bacteria > Betaproteobacteria > Pandoraea)
Genes are placed on KEGG's reference pathway by orthology. The organism may not use every step.
Only part of this genome's gene assignments is listed here.
Class: Metabolism > Metabolism of cofactors and vitamins

Pyridoxal phosphate biosynthesis, erythrose-4P => pyridoxal-P (module M00124, partly present):
1. D-Erythrose 4-phosphate <=> 4-Phospho-D-erythronate. Reaction R01825.
2. 4-Phospho-D-erythronate <=> 2-Oxo-3-hydroxy-4-phosphobutanoate. Reaction R04210.
3. 2-Oxo-3-hydroxy-4-phosphobutanoate <=> O-Phospho-4-hydroxy-L-threonine. O-Phospho-4-hydroxy-L-threonine + 2-Oxoglutarate <=> 2-Oxo-3-hydroxy-4-phosphobutanoate + L-Glutamate (R05085, EC 2.6.1.52). Catalysed by phosphoserine aminotransferase: NA29_21960.
4. O-Phospho-4-hydroxy-L-threonine => 2-Amino-3-oxo-4-phosphonooxybutyrate. O-Phospho-4-hydroxy-L-threonine + NAD+ <=> 2-Amino-3-oxo-4-phosphonooxybutyrate + NADH + H+ (R05681, EC 1.1.1.262). Catalysed by 4-hydroxythreonine-4-phosphate dehydrogenase: NA29_00895.
5. 2-Amino-3-oxo-4-phosphonooxybutyrate => 3-Amino-2-oxopropyl phosphate. 2-Amino-3-oxo-4-phosphonooxybutyrate <=> 3-Amino-2-oxopropyl phosphate + CO2 (R07406, EC 1.1.1.262). Catalysed by 4-hydroxythreonine-4-phosphate dehydrogenase: NA29_00895.
6. 3-Amino-2-oxopropyl phosphate => Pyridoxine phosphate. 3-Amino-2-oxopropyl phosphate + 1-Deoxy-D-xylulose 5-phosphate <=> Pyridoxine phosphate + Orthophosphate + 2 H2O (R05838, EC 2.6.99.2). Catalysed by pyridoxine 5-phosphate synthase: NA29_24980.
7. Pyridoxine phosphate => Pyridoxal phosphate. Pyridoxine phosphate + Oxygen <=> Hydrogen peroxide + Pyridoxal phosphate (R00278, EC 1.4.3.5). Catalysed by pyridoxamine 5'-phosphate oxidase: NA29_10120.

Further reactions:
- O-Phospho-4-hydroxy-L-threonine => 4-Hydroxy-L-threonine. O-Phospho-4-hydroxy-L-threonine + H2O <=> 4-Hydroxy-L-threonine + Orthophosphate (R05086, EC 4.2.3.1). Catalysed by threonine synthase: NA29_06810.
- Pyridoxal => Pyridoxal phosphate. ATP + Pyridoxal <=> ADP + Pyridoxal phosphate (R00174, EC 2.7.1.35). Catalysed by pyridoxine kinase: NA29_18225.
- Pyridoxine <=> Pyridoxal. Pyridoxine + Oxygen <=> Pyridoxal + Hydrogen peroxide (R01711, EC 1.4.3.5). Catalysed by pyridoxamine 5'-phosphate oxidase: NA29_10120.
- Pyridoxine => Pyridoxine phosphate. ATP + Pyridoxine <=> ADP + Pyridoxine phosphate (R01909, EC 2.7.1.35). Catalysed by pyridoxine kinase: NA29_18225.
- Pyridoxamine phosphate => Pyridoxal phosphate. Pyridoxamine phosphate + H2O + Oxygen <=> Pyridoxal phosphate + Ammonia + Hydrogen peroxide (R00277, EC 1.4.3.5). Catalysed by pyridoxamine 5'-phosphate oxidase: NA29_10120.
- Pyridoxamine <=> Pyridoxal. Pyridoxamine + H2O + Oxygen <=> Pyridoxal + Ammonia + Hydrogen peroxide (R01710, EC 1.4.3.5). Catalysed by pyridoxamine 5'-phosphate oxidase: NA29_10120.
- Pyridoxamine => Pyridoxamine phosphate. ATP + Pyridoxamine <=> ADP + Pyridoxamine phosphate (R02493, EC 2.7.1.35). Catalysed by pyridoxine kinase: NA29_18225.
